One subsystem of EMBL GEMs Lutibacter agarilyticus DSM 29150, a genome-scale metabolic model of Lutibacter agarilyticus DSM 29150: 4 reactions and 3 genes.
The model file names no subsystems; reactions are grouped by the subsystem or pathway that their identifiers have in BiGG, VMH, KEGG or MetaCyc, so a group may be only a fragment of its pathway.

1. Hydroxyacylglutathione hydrolase, EC 3.1.2.6
   H2O + (R)-S-Lactoylglutathione -> Reduced glutathione + H+ + D-Lactate  (cytosol)
   Genes: WP_089381546.1

2. Lacaldehyde reductase (R-propane-1,2-diol forming), EC 1.1.1.77
   H+ + D-Lactaldehyde + NADH <-> (R)-Propane-1,2-diol + NAD+  (cytosol)

3. Methylglyoxal synthase, EC 4.2.3.3
   Dihydroxyacetone phosphate -> Methylglyoxal + Phosphate  (cytosol)
   Genes: WP_089381399.1 (can also be spontaneous)

4. Aldose reductase (methylglyoxal), EC 1.1.1.-
   H+ + Methylglyoxal + NADPH -> Acetol + NADP+  (cytosol)
   Genes: WP_089380026.1

Genes: WP_089380026.1, WP_089381546.1, WP_089381399.1

Subsystem: Methylglyoxal Metabolism